Organism: Poecile atricapillus. Proteins placed by automatic annotation (unreviewed entries).

Member: 3-hydroxyisobutyryl-CoA hydrolase (EC 3.1.2.4). Genes: Hibch (POEATR_R14760, A0A7K7QY07)
  3-hydroxy-2-methylpropanoyl-CoA + H2O = 3-hydroxy-2-methylpropanoate + CoA + H(+) [RHEA:20888]

Pathway: L-valine degradation (amino-acid degradation) in Poecile atricapillus.
